Organism: Chara braunii
Source: MapMan bin assignment (PLAZA 5.0)

Cargo-receptor (2):
CBR_g23503, CBR_g45681

Cargo-receptor docking complex (6):
CBR_g38951, CBR_g3506, CBR_g50337, CBR_g10797, CBR_g3508, CBR_g10793

Receptor monoubiquitination (2):
CBR_g22069, CBR_g51833

Receptor polyubiquitination (2):
CBR_g34477, CBR_g960

Receptor export (4):
CBR_g36373, CBR_g50916, CBR_g56902, CBR_g8074

MapMan bin: Protein translocation > peroxisome > importomer translocation system
Identifier: 23.4.1
Parent bin: Protein translocation > peroxisome
Child terms with annotated genes: Protein translocation > peroxisome > importomer translocation system > cargo-receptor system (2); Protein translocation > peroxisome > importomer translocation system > cargo-receptor docking complex (6); Protein translocation > peroxisome > importomer translocation system > receptor monoubiquitination system (2); Protein translocation > peroxisome > importomer translocation system > receptor polyubiquitination system (2); Protein translocation > peroxisome > importomer translocation system > receptor export system (4)
